Riboflavin biosynthesis in Saccharibacillus brassicae

Class: Cofactor biosynthesis. Proteins placed by automatic annotation (unreviewed entries).

Sub-pathway: 2-hydroxy-3-oxobutyl phosphate from D-ribulose 5-phosphate
Step 1 of 1: 3,4-dihydroxy-2-butanone-4-phosphate synthase (EC 4.1.99.12); GTP cyclohydrolase II (EC 3.5.4.25). Genes: ribBA (FFV09_00885, A0A4Y6UR43)
  D-ribulose 5-phosphate = (2S)-2-hydroxy-3-oxobutyl phosphate + formate + H(+) [RHEA:18457]
  GTP + 4 H2O = 2,5-diamino-6-hydroxy-4-(5-phosphoribosylamino)-pyrimidine + formate + 2 phosphate + 3 H(+) [RHEA:23704]

Sub-pathway: 5-amino-6-(D-ribitylamino)uracil from GTP
Step 1 of 4: GTP cyclohydrolase II (EC 3.5.4.25). Genes: FFV09_11850 (A0A4Y6UYP5)
  GTP + 4 H2O = 2,5-diamino-6-hydroxy-4-(5-phosphoribosylamino)-pyrimidine + formate + 2 phosphate + 3 H(+) [RHEA:23704]
Step 2 of 4: diaminohydroxyphosphoribosylaminopyrimidine deaminase (EC 3.5.4.26); 5-amino-6-(5-phosphoribosylamino)uracil reductase (EC 1.1.1.193). Genes: ribD (FFV09_11855, A0A4Y6UUU0)
  2,5-diamino-6-hydroxy-4-(5-phosphoribosylamino)-pyrimidine + H2O + H(+) = 5-amino-6-(5-phospho-D-ribosylamino)uracil + NH4(+) [RHEA:21868]
  5-amino-6-(5-phospho-D-ribitylamino)uracil + NADP(+) = 5-amino-6-(5-phospho-D-ribosylamino)uracil + NADPH + H(+) [RHEA:17845]

Sub-pathway: riboflavin from 2-hydroxy-3-oxobutyl phosphate and 5-amino-6-(D-ribitylamino)uracil
Step 1 of 2: 6,7-dimethyl-8-ribityllumazine synthase (EC 2.5.1.78). Genes: ribH (FFV09_00880, A0A4Y6UPH7)
  (2S)-2-hydroxy-3-oxobutyl phosphate + 5-amino-6-(D-ribitylamino)uracil = 6,7-dimethyl-8-(1-D-ribityl)lumazine + phosphate + 2 H2O + H(+) [RHEA:26152]
